Murein Recycling in Salibacterium halotolerans S7
Subsystem of EMBL GEMs Salibacterium halotolerans S7, a genome-scale metabolic model of Salibacterium halotolerans S7. It holds 12 reactions and 9 genes.
The model file names no subsystems; reactions are grouped by the subsystem or pathway that their identifiers have in BiGG, VMH, KEGG or MetaCyc, so a group may be only a fragment of its pathway.

reaction | equation | compartment | EC | gene rule | PMID
MDDEP1pp: Murein D,D-endopeptidase (murein4px4p) (periplasm) | H2O + Two disacharide linked murein units, tetrapeptide corsslinked tetrapeptide (A2pm->D-ala) (middle of chain) -> Two linked disacharide tetrapeptide murein units (uncrosslinked, middle of chain) | periplasm | - | - | -
MLTGY1pp: Murein lytic transglycosylase (murein4p4p) (periplasm) | Two linked disacharide tetrapeptide murein units (uncrosslinked, middle of chain) -> 2 N-Acetyl-D-glucosamine(anhydrous)N-Acetylmuramyl-tetrapeptide | periplasm | - | WP_093337337.1 | -
AGM4PApp: N-Acetyl-D-glucosamine(anhydrous)N-Acetylmuramyl-tetrapeptide amidase (periplasm) | N-Acetyl-D-glucosamine(anhydrous)N-Acetylmuramyl-tetrapeptide + H2O -> L-alanine-D-glutamate-meso-2,6-diaminoheptanedioate-D-alanine + N-Acetyl-D-glucosamine(anhydrous)N-Acetylmuramic acid | periplasm | - | WP_093338966.1 or WP_093339310.1 or WP_093339313.1 | -
MLDEP1pp: Murein L,D-endopeptidase (murein3px3p) (periplasm) | H2O + Two disacharide linked murein units, tripeptide crosslinked tripeptide (A2pm->A2pm) (middle of chain) -> Two linked disacharide tripeptide murein units (uncrosslinked, middle of chain) | periplasm | - | WP_093335077.1 or WP_093335514.1 or WP_093338231.1 or WP_093338346.1 | -
MLTGY3pp: Murein lytic transglycosylase (murein3p3p) (periplasm) | Two linked disacharide tripeptide murein units (uncrosslinked, middle of chain) -> 2 N-Acetyl-D-glucosamine(anhydrous)N-Acetylmuramyl-tripeptide | periplasm | - | WP_093337337.1 | -
AGM3PApp: N-Acetyl-D-glucosamine(anhydrous)N-Acetylmuramyl-tripeptide amidase (periplasm) | N-Acetyl-D-glucosamine(anhydrous)N-Acetylmuramyl-tripeptide + H2O -> L-alanine-D-glutamate-meso-2,6-diaminoheptanedioate + N-Acetyl-D-glucosamine(anhydrous)N-Acetylmuramic acid | periplasm | - | WP_093338966.1 or WP_093339310.1 or WP_093339313.1 | -
3PEPTabcpp: Tripeptide (LalaDgluMdap) transport via ABC system (periplasm) | ATP [cytosol] + H2O [cytosol] + L-alanine-D-glutamate-meso-2,6-diaminoheptanedioate [periplasm] -> L-alanine-D-glutamate-meso-2,6-diaminoheptanedioate [cytosol] + ADP [cytosol] + H+ [cytosol] + Phosphate [cytosol] | several | - | - | -
LADGMDH: L-alanyl-gamma-D-glutamyl-meso-diaminopimelate hydrolase | L-alanine-D-glutamate-meso-2,6-diaminoheptanedioate + H2O -> Meso-2,6-Diaminoheptanedioate + L-alanine-D-glutamate | cytosol | - | - | -
ALAGLUE: L-alanyl-gamma-glutamate epimerase | L-alanine-D-glutamate <-> L-alanine-L-glutamate | cytosol | 5.1.1.20 | - | -
LALGP: L-alanyl-gamma-L-glutamate peptidase | L-alanine-L-glutamate + H2O -> L-Alanine + L-Glutamate | cytosol | 3.4.13.18 | WP_093335429.1 | -
MLDEP2pp: Murein L,D-endopeptidase (murein5px3p) (periplasm) | H2O + Two disacharide linked murein units, pentapeptide corsslinked tripeptide (A2pm->A2pm) (middle of chain) -> Two linked disacharide pentapeptide and tripeptide murein units (uncrosslinked, middle of chain) | periplasm | - | WP_093335077.1 or WP_093335514.1 or WP_093338231.1 or WP_093338346.1 | -
MLTGY2pp: Murein lytic transglycosylase (murein4p3p) (periplasm) | Two linked disacharide tetrapeptide and tripeptide murein units (uncrosslinked, middle of chain) -> N-Acetyl-D-glucosamine(anhydrous)N-Acetylmuramyl-tripeptide + N-Acetyl-D-glucosamine(anhydrous)N-Acetylmuramyl-tetrapeptide | periplasm | - | WP_093337337.1 | -